Path2Models BMID000000141975: Aminoacyl-tRNA biosynthesis
Organism: Pseudogulbenkiania sp. (strain NH8B)
24 reactions and 27 genes.
The model assigns no subsystems; reactions are grouped by the KEGG pathway of their KEGG reaction, so a group may be only a fragment of its pathway. Arrows are two-way because the pipeline did not curate directions.

reaction | equation | compartment | EC | gene rule | PMID
MNXR55909_i: selenophosphate:L-seryl-tRNASec selenium transferase | H(+) + phosphate + L-selenocysteinyl-tRNA(Sec) <-> selenophosphate + L-seryl-tRNA(Sec) | intracellular | 2.9.1.1 | NH8B_2206 | -
MNXR60695_i: L-serine:tRNASec ligase (AMP-forming) | H(+) + ATP + L-serine + tRNA(Sec) <-> diphosphate(3-) + AMP + L-seryl-tRNA(Sec) | intracellular | 6.1.1.11 | NH8B_1325 | -
MNXR48752_i: L-glutamate:tRNA(Glu) ligase (AMP-forming) | ATP + L-glutamate + tRNA(Glu) <-> diphosphate(3-) + AMP + L-glutamyl-tRNA(Glu) | intracellular | 6.1.1.17, 6.1.1.24 | NH8B_1161 | -
MNXR59559_i: Glu-tRNA(Gln):L-glutamine amido-ligase(ADP-forming) | H2O + ATP + L-glutamine zwitterion + L-glutamyl-tRNA(Glu) <-> 2 H(+) + ADP + L-glutamate + Gln-tRNA(Gln) + phosphate | intracellular | 6.3.5.7 | NH8B_0160 or NH8B_0161 or NH8B_0162 | -
MNXR35885_i: L-Glutamine:tRNA(Gln) ligase (AMP-forming) | H(+) + diphosphate(3-) + AMP + Gln-tRNA(Gln) <-> ATP + L-glutamine zwitterion + tRNA(Gln) | intracellular | 6.1.1.18 | NH8B_2953 | -
MNXR36000_i: Asp-tRNA(Asn):L-glutamine amido-ligase (ADP-forming) | H2O + ATP + L-glutamine zwitterion + L-aspartyl-tRNA(Asn) <-> 2 H(+) + ADP + L-glutamate + Asn-tRNA(Asn) + phosphate | intracellular | 6.3.5.6 | NH8B_0160 or NH8B_0161 or NH8B_0162 | -
MNXR48610_i: L-Isoleucine:tRNA(Ile) ligase (AMP-forming) | H(+) + diphosphate(3-) + AMP + L-isoleucyl-tRNA(Ile) <-> L-isoleucine zwitterion + ATP + tRNA(Ile) | intracellular | 6.1.1.5 | NH8B_0821 | -
MNXR48609_i: L-Histidine:tRNA(His) ligase (AMP-forming) | H(+) + diphosphate(3-) + AMP + L-histidyl-tRNA(His) <-> L-histidine zwitterion + ATP + tRNA(His) | intracellular | 6.1.1.21 | NH8B_3156 | -
MNXR48614_i: L-Phenylalanine:tRNA(Ala) ligase (AMP-forming) | H(+) + diphosphate(3-) + AMP + L-phenylalanyl-tRNA(Phe) <-> ATP + tRNA(Phe) + L-phenylalanine | intracellular | 6.1.1.20 | NH8B_1303 or NH8B_1304 | -
MNXR48603_i: L-Arginine:tRNA(Arg) ligase (AMP-forming) | 2 H(+) + diphosphate(3-) + AMP + Arg-tRNA(Arg) <-> ATP + L-argininium(1+) + tRNA(Arg) | intracellular | 6.1.1.19 | NH8B_1483 | -
MNXR55176_i: L-Cysteine:tRNA(Cys) ligase (AMP-forming) | H(+) + ATP + L-cysteine zwitterion + tRNA(Cys) <-> diphosphate(3-) + AMP + L-cysteinyl-tRNA(Cys) | intracellular | 6.1.1.16 | NH8B_2949 | -
MNXR48608_i: glycine:tRNA(Gly) ligase (AMP-forming) | H(+) + diphosphate(3-) + AMP + glycyl-tRNA(Gly) <-> glycine + ATP + tRNA(Gly) | intracellular | 6.1.1.14 | NH8B_0847 or NH8B_0849 | -
MNXR55086_i: L-Aspartate:tRNA(Asp) ligase (AMP-forming) | ATP + L-aspartate(1-) + tRNA(Asp) <-> diphosphate(3-) + AMP + L-aspartyl-tRNA(Asn) | intracellular | 6.1.1.12, 6.1.1.23 | NH8B_0726 | -
MNXR48615_i: L-Serine:tRNA(Ser) ligase (AMP-forming) | H(+) + diphosphate(3-) + AMP + L-seryl-tRNA(Ser) <-> ATP + L-serine + tRNA(Ser) | intracellular | 6.1.1.11 | NH8B_1325 | -
MNXR48613_i: L-Methionine:tRNAMet ligase (AMP-forming) | H(+) + diphosphate(3-) + AMP + Met-tRNA(Met) <-> ATP + L-methionine zwitterion + tRNA(Met) | intracellular | 6.1.1.10 | NH8B_1069 | -
MNXR50045_i: L-Valine:tRNAVal ligase (AMP-forming) | H(+) + diphosphate(3-) + AMP + L-valyl-tRNA(Val) <-> L-valine zwitterion + ATP + tRNA(Val) | intracellular | 6.1.1.9 | NH8B_2682 | -
MNXR39686_i: L-Alanine:tRNA(Ala) ligase (AMP-forming) | H(+) + diphosphate(3-) + AMP + Ala-tRNA(Ala) <-> ATP + L-alanine zwitterion + tRNA(Ala) | intracellular | 6.1.1.7 | NH8B_2868 | -
MNXR55679_i: L-Lysine:tRNALys ligase (AMP-forming) | H(+) + ATP + L-lysinium(1+) + MNXM95609 <-> diphosphate(3-) + AMP + L-lysyl-tRNA(Lys) | intracellular | 6.1.1.6 | NH8B_1002 | -
MNXR48611_i: L-Leucine:tRNA(Leu) ligase (AMP-forming) | H(+) + diphosphate(3-) + AMP + Leu-tRNA(Leu) <-> L-leucine zwitterion + ATP + tRNA(Leu) | intracellular | 6.1.1.4 | NH8B_3906 | -
MNXR48616_i: L-Threonine:tRNA(Thr) ligase (AMP-forming) | H(+) + diphosphate(3-) + AMP + L-threonyl-tRNA(Thr) <-> L-threonine zwitterion + ATP + tRNA(Thr) | intracellular | 6.1.1.3 | NH8B_1299 | -
MNXR48617_i: L-Tryptophan -tRNA(Trp) ligase (AMP-forming) | H(+) + diphosphate(3-) + AMP + L-tryptophyl-tRNA(Trp) <-> ATP + tRNA(Trp) + L-tryptophan zwitterion | intracellular | 6.1.1.2 | NH8B_0748 or NH8B_3303 | -
MNXR39679_i: L-Tyrosine:tRNA(Tyr) ligase (AMP-forming) | H(+) + diphosphate(3-) + AMP + L-tyrosyl-tRNA(Tyr) <-> ATP + L-tyrosine zwitterion + tRNA(Tyr) | intracellular | 6.1.1.1 | NH8B_2250 | -
MNXR39691_i: L-proline:tRNA(Pro) ligase (AMP-forming) | H(+) + diphosphate(3-) + AMP + L-prolyl-tRNA(Pro) <-> L-proline + ATP + tRNA(Pro) | intracellular | 6.1.1.15 | NH8B_3857 | -
MNXR55425_i: 10-Formyltetrahydrofolate:L-methionyl-tRNA N-formyltransferase | (6S)-5,6,7,8-tetrahydrofolate + N-formylmethionyl-tRNA(fMet) <-> 10-formyltetrahydrofolate(2-) + Met-tRNA(Met) | intracellular | 2.1.2.9 | NH8B_0285 | -